wogonin metabolism

Organism: Zea mays Ky21
Source: MaizeGDB_E2P2_Ky21 E2P2 pathway table (computationally predicted pathway/genome database)

Identifier: PWY-7213
Pathway class: Flavone Biosynthesis
Evidence in the reference record: computational

Summary (from the reference record of this pathway):
Scutellaria baicalensis (Baikal skullcap), a species of the Lamiacea family, belongs to the 50 most important medicinal herbs used in traditional Chinese medicine. Especially the roots of this plant are rich on flavones which are characteristic tracer compounds in Scutellaria plants. The flavone aglycones and glucuronide baicalin, baicalein (see baicalein metabolism), wogonin 7-O-β-D-glucuronate and wogonin are the most extensively studied flavones from Scutellaria and have shown interesting pharmacological properties [PMID 20708926]. Wogonin has been shown its antitumor properties by inducing apoptosis in malignant cells [PMID 23371323], inhibits the hydrogen peroxide induced vascular permeability which may have therapeutic potential for treating breast cancer [PMID 23246481], showed neuro-protective properties in human neural stem cells [PMID 23063682] and has been successfully tested as agent against ocular diseases [PMID 22928823]. The metabolism of wogonin comprises 7-O-glucurosylation [PMID 10724177], deglucuronidation, [PMID 8593473], [PMID 10858442] and 7-O-glucosylation [PMID 10872235] reactions. In contrary to baicalein the 8-methylated flavone wogonin is not an accepted substrate for cell wall peroxidases and therefore not involved in the detoxification of hydrogen peroxide (see baicalein degradation (hydrogen peroxide detoxification)).

Reactions in order:
1. UDP-α-D-glucuronate + wogonin => UDP + wogonin 7-O-β-D-glucuronate + H+ (EC 2.4.1.253; RXN-14060)
   enzyme: baicalein 7-O-glucuronosyltransferase, encoded by Zm00031ab270530, Zm00031ab346120
   follows step 2
2. wogonin 7-O-β-D-glucuronate + H2O => wogonin + D-glucopyranuronate (EC 3.2.1.167; RXN-14062)
   no enzyme is linked to this step in the database
3. wogonin + UDP-α-D-glucose => wogonin 7-O-β-D-glucoside + UDP + H+ (EC 2.4.1; RXN-14239)
   no enzyme is linked to this step in the database

Genes (2): Zm00031ab270530, Zm00031ab346120
